AGORA2 Lachnospiraceae nov ERR1022431: Vitamin B2 metabolism
Organism: Lachnospiraceae nov ERR1022431
3 reactions and 7 genes.
Reactions are grouped by the subsystem they have in other AGORA2 strains.

- ATP + GTP => AMP + Guanosine 3-diphosphate 5-triphosphate + H+ in the cytoplasm. GTP diphosphokinase (EC 2.7.6.5), encoded by ERR1022431.contigs.RAST.CDS.3760 or ERR1022431.contigs.RAST.CDS.2056 or ERR1022431.contigs.RAST.CDS.325 or ERR1022431.contigs.RAST.CDS.1535 or ERR1022431.contigs.RAST.CDS.3644 or ERR1022431.contigs.RAST.CDS.2107.
- ATP + Riboflavin => ADP + FMN + H+ in the cytoplasm. Riboflavin Kinase (EC 2.7.1.26), encoded by ERR1022431.contigs.RAST.CDS.1843 and ERR1022431.contigs.RAST.CDS.1843.
- ATP + FMN + H+ => FAD + Diphosphate in the cytoplasm. FMN Adenylyltransferase (EC 2.7.7.2), encoded by ERR1022431.contigs.RAST.CDS.1843 and ERR1022431.contigs.RAST.CDS.1843.